A KEGG organism pathway
Organism: Salicibibacter kimchii (Prokaryotes > Bacteria > Bacilli > Salicibibacter)
The steps and any description are KEGG's general ones. This genome's genes are matched to them by orthology.
Only part of this genome's gene assignments is listed here.

[Reactions]
Propanoyl-CoA <=> Propenoyl-CoA. Electron-transferring flavoprotein + Propanoyl-CoA <=> Reduced electron-transferring flavoprotein + Propenoyl-CoA (R04432, EC 1.3.8.1). Catalysed by butyryl-CoA dehydrogenase: DT065_10500, DT065_12640.
3-Oxopropanoate => Acetyl-CoA. 3-Oxopropanoate + CoA + NAD+ <=> Acetyl-CoA + CO2 + NADH + H+ (R00705, EC 1.2.1.18, 1.2.1.27). Catalysed by malonate-semialdehyde dehydrogenase (acetylating) / methylmalonate-semialdehyde dehydrogenase: mmsA (DT065_15385).
3-Oxopropanoate => Acetyl-CoA. 3-Oxopropanoate + CoA + NADP+ <=> Acetyl-CoA + CO2 + NADPH + H+ (R00706, EC 1.2.1.18). Catalysed by malonate-semialdehyde dehydrogenase (acetylating) / methylmalonate-semialdehyde dehydrogenase: mmsA.
beta-Alanine <=> 3-Oxopropanoate. beta-Alanine + 2-Oxoglutarate <=> 3-Oxopropanoate + L-Glutamate (R00908, EC 2.6.1.19). Catalysed by 4-aminobutyrate aminotransferase / (S)-3-amino-2-methylpropionate transaminase / 5-aminovalerate transaminase: DT065_00140.
beta-Alanine => Pantothenate. ATP + (R)-Pantoate + beta-Alanine <=> AMP + Diphosphate + Pantothenate (R02473, EC 6.3.2.1). Catalysed by pantoate--beta-alanine ligase: DT065_02005.
L-Aspartate => beta-Alanine. L-Aspartate <=> beta-Alanine + CO2 (R00489, EC 4.1.1.11). Catalysed by aspartate 1-decarboxylase: panD (DT065_08040).
3-Ureidopropionate <=> beta-Alanine. 3-Ureidopropionate + H2O <=> beta-Alanine + CO2 + Ammonia (R00905, EC 3.5.1.6). Catalysed by beta-ureidopropionase / N-carbamoyl-L-amino-acid hydrolase: DT065_15720.
3-Aminopropanal => beta-Alanine. 3-Aminopropanal + NAD+ + H2O <=> beta-Alanine + NADH + H+ (R00904, EC 1.2.1.3). Catalysed by aldehyde dehydrogenase (NAD+): DT065_06055, DT065_14125, DT065_14460.
4-Aminobutyraldehyde => 4-Aminobutanoate. 4-Aminobutyraldehyde + NAD+ + H2O <=> 4-Aminobutanoate + NADH + H+ (R02549, EC 1.2.1.3). Catalysed by aldehyde dehydrogenase (NAD+): DT065_06055, DT065_14125, DT065_14460.

Name of this pathway: beta-Alanine metabolism - Salicibibacter kimchii
KEGG pathway rue00410
Class: Metabolism > Metabolism of other amino acids
